Galactose metabolism in Aurantiacibacter luteus

Class: Carbohydrate metabolism. Proteins placed by automatic annotation (unreviewed entries).

Member: UDP-glucose 4-epimerase (EC 5.1.3.2). Genes: AAW00_07070 (A0A0G9MXQ9)
  UDP-alpha-D-glucose = UDP-alpha-D-galactose [RHEA:22168]
